Organism: Erwinia psidii. Proteins placed by automatic annotation (unreviewed entries).

Sub-pathway: L-homoserine from L-aspartate
Step 1 of 3: aspartate kinase (EC 2.7.2.4). Genes: lysC (EB241_20145, A0A3N6UUK2)
  L-aspartate + ATP = 4-phospho-L-aspartate + ADP [RHEA:23776]
Step 1 of 3: aspartate kinase (EC 2.7.2.4); homoserine dehydrogenase (EC 1.1.1.3). Genes: EB241_15890 (A0A3N6RVZ7), EB241_04435 (A0A3N6S459)
  L-aspartate + ATP = 4-phospho-L-aspartate + ADP [RHEA:23776]
  L-homoserine + NAD(+) = L-aspartate 4-semialdehyde + NADH + H(+) [RHEA:15757]
  L-homoserine + NADP(+) = L-aspartate 4-semialdehyde + NADPH + H(+) [RHEA:15761]
Step 2 of 3: aspartate-semialdehyde dehydrogenase (EC 1.2.1.11). Genes: asd (EB241_12965, A0A3N6UP88)
  L-aspartate 4-semialdehyde + phosphate + NADP(+) = 4-phospho-L-aspartate + NADPH + H(+) [RHEA:24284]

Sub-pathway: L-methionine from L-homocysteine (MetE route)
Step 1 of 1: 5-methyltetrahydropteroyltriglutamate--homocysteine S-methyltransferase (EC 2.1.1.14). Genes: metE (EB241_18770, A0A3N6SGX8)
  5-methyltetrahydropteroyltri-L-glutamate + L-homocysteine = tetrahydropteroyltri-L-glutamate + L-methionine [RHEA:21196]

Sub-pathway: O-succinyl-L-homoserine from L-homoserine
Step 1 of 1: homoserine O-succinyltransferase (EC 2.3.1.46). Genes: metAS (EB241_20205, A0A3N6UUL1)
  L-homoserine + succinyl-CoA = O-succinyl-L-homoserine + CoA [RHEA:22008]

Pathway: L-methionine biosynthesis via de novo pathway (amino-acid biosynthesis) in Erwinia psidii.
